Organism: Rothia dentocariosa. Proteins placed by automatic annotation (unreviewed entries).

Sub-pathway: 2-hydroxy-3-oxobutyl phosphate from D-ribulose 5-phosphate
Step 1 of 1: 3,4-dihydroxy-2-butanone-4-phosphate synthase (EC 4.1.99.12); riboflavin synthase (EC 2.5.1.9). Genes: ribB (CRM92_01025, A0A2A8D705)
  D-ribulose 5-phosphate = (2S)-2-hydroxy-3-oxobutyl phosphate + formate + H(+) [RHEA:18457]
  2 6,7-dimethyl-8-(1-D-ribityl)lumazine + H(+) = 5-amino-6-(D-ribitylamino)uracil + riboflavin [RHEA:20772]

Sub-pathway: 5-amino-6-(D-ribitylamino)uracil from GTP
Step 1 of 4: GTP cyclohydrolase II (EC 3.5.4.25). Genes: ribA (CRM92_01030, A0A2A8D6P5)
  GTP + 4 H2O = 2,5-diamino-6-hydroxy-4-(5-phosphoribosylamino)-pyrimidine + formate + 2 phosphate + 3 H(+) [RHEA:23704]
Step 2 of 4: diaminohydroxyphosphoribosylaminopyrimidine deaminase (EC 3.5.4.26); 5-amino-6-(5-phosphoribosylamino)uracil reductase (EC 1.1.1.193). Genes: ribD (CRM92_01020, A0A2A8D778)
  2,5-diamino-6-hydroxy-4-(5-phosphoribosylamino)-pyrimidine + H2O + H(+) = 5-amino-6-(5-phospho-D-ribosylamino)uracil + NH4(+) [RHEA:21868]
  5-amino-6-(5-phospho-D-ribitylamino)uracil + NADP(+) = 5-amino-6-(5-phospho-D-ribosylamino)uracil + NADPH + H(+) [RHEA:17845]

Sub-pathway: riboflavin from 2-hydroxy-3-oxobutyl phosphate and 5-amino-6-(D-ribitylamino)uracil
Step 1 of 2: 6,7-dimethyl-8-ribityllumazine synthase (EC 2.5.1.78). Genes: ribH (CRM92_01035, A0A2A8D6S9)
  (2S)-2-hydroxy-3-oxobutyl phosphate + 5-amino-6-(D-ribitylamino)uracil = 6,7-dimethyl-8-(1-D-ribityl)lumazine + phosphate + 2 H2O + H(+) [RHEA:26152]

Pathway: riboflavin biosynthesis (cofactor biosynthesis) in Rothia dentocariosa.
